Organism: Adlercreutzia rubneri. Proteins placed by automatic annotation (unreviewed entries).

Other members. Genes: GO707_05910 (A0A7K1T531)

Pathway: tricarboxylic acid cycle (carbohydrate metabolism) in Adlercreutzia rubneri.
